Organism: Mus musculus (translated from human by orthology)
Evidence: text mining, prediction, high-throughput screens or automatic expansion of pathway diagrams; not curated as such by hand

Text-mined or predicted regulation:
1. Transcription factors without a cited paper, each regulates transcription of [this gene product]: Atf3, Bhlhe40, Cebpb, Chd2, E2f6, Ebf1, Esrra, Fosl2, Foxa2, Hdac2, Hey1, Hnf4g, Jun, Junb, Jund, Mafk, Max, Mef2a, Myc, Nanog, Rad21, Rxra, Smarcc1, Smc3, Sp1, Spi1, Srebf1, Srf, Tbp, Tcf12, Tcf4, Usf1, Yy1, Zbtb33, Zbtb7a [ENCODE-distal]; Cebpa, E2f1, E2f4, Ets1, Gata3, Mitf, Prdm14, Sox2, Stat1 [PAZAR, DoRothEA confidence D]; Ctcf, Foxa1, Hnf4a, Tfap2c [ENCODE-distal, PAZAR, DoRothEA confidence D]; Ep300 [ENCODE-distal, ENCODE-proximal]; Glyr1 [ReMap, DoRothEA confidence D]

Target: Lrpprc
Identifier: Q6PB66
Protein name: Leucine-rich PPR motif-containing protein, mitochondrial